A KEGG organism pathway
Organism: Corynebacterium hansenii (Prokaryotes > Bacteria > Actinomycetota > Corynebacterium)
Derived from the reference map by orthology, which does not show that the pathway is active here.

## Genes
* ligA (CHAN_04905): DNA ligase [K01972; EC 6.5.1.2]
* polA (CHAN_07860): DNA polymerase I [K02335; EC 2.7.7.7]
* uvrD1 (CHAN_02535): ATP-dependent DNA helicase UvrD1 [K03657; EC 5.6.2.4]
* pcrA (CHAN_02855): ATP-dependent DNA helicase PcrA [K03657; EC 5.6.2.4]
* uvrD3 (CHAN_02865): ATP-dependent DNA helicase UvrD2 [K03657; EC 5.6.2.4]
* uvrA2 (CHAN_07775): UvrABC system protein A [K03701]
* uvrB (CHAN_07800): UvrABC system protein B [K03702]
* uvrC (CHAN_06710): UvrABC system protein C [K03703]
* mfd (CHAN_10205): Transcription-repair-coupling factor [K03723; EC 5.6.2.4]
* CHAN_11460: Type III restriction enzyme, res subunit [K10843; EC 5.6.2.4]

The pathway described above: Nucleotide excision repair - Corynebacterium hansenii
KEGG pathway chan03420
Class: Genetic Information Processing > Replication and repair

Nucleotide excision repair (NER) is a mechanism to recognize and repair bulky DNA damage caused by compounds, environmental carcinogens, and exposure to UV-light. In humans hereditary defects in the NER pathway are linked to at least three diseases: xeroderma pigmentosum (XP), Cockayne syndrome (CS), and trichothiodystrophy (TTD). The repair of damaged DNA involves at least 30 polypeptides within two different sub-pathways of NER known as transcription-coupled repair (TCR-NER) and global genome repair (GGR-NER). TCR refers to the expedited repair of lesions located in the actively transcribed strand of genes by RNA polymerase II (RNAP II). In GGR-NER the first step of damage recognition involves XPC-hHR23B complex together with XPE complex (in prokaryotes, uvrAB complex). The following steps of GGR-NER and TCR-NER are similar.
